A KEGG organism pathway
Organism: Streptococcus australis (Prokaryotes > Bacteria > Bacilli > Streptococcus)
Genes are placed on KEGG's reference pathway by orthology. The organism may not use every step.

Reaction sequence 1:
Step 1: D-Glucose 1-phosphate => dTDP-glucose. dTTP + D-Glucose 1-phosphate <=> Diphosphate + dTDP-glucose (R02328, EC 2.7.7.24). Catalysed by glucose-1-phosphate thymidylyltransferase: rmlA (NCTC3168_01862).
Step 2: dTDP-glucose => dTDP-4-oxo-6-deoxy-D-glucose. dTDP-glucose <=> dTDP-4-oxo-6-deoxy-D-glucose + H2O (R06513, EC 4.2.1.46). Catalysed by dTDP-glucose 4,6-dehydratase: rmlB (NCTC3168_01860).
Step 3: dTDP-4-oxo-6-deoxy-D-glucose <=> dTDP-4-dehydro-beta-L-rhamnose (R06514, EC 5.1.3.13). Catalysed by dTDP-4-dehydrorhamnose 3,5-epimerase: cps19fO (NCTC3168_01861).
Step 4: dTDP-4-dehydro-beta-L-rhamnose => dTDP-L-rhamnose. dTDP-L-rhamnose + NADP+ <=> dTDP-4-dehydro-beta-L-rhamnose + NADPH + H+ (R02777, EC 1.1.1.133). Catalysed by dTDP-4-dehydrorhamnose reductase: rmlD (NCTC3168_01491).

The pathway described above: Polyketide sugar unit biosynthesis - Streptococcus australis
KEGG pathway saup00523
Class: Metabolism > Metabolism of terpenoids and polyketides

Modules complete in this genome:
  dTDP-L-Rha biosynthesis, Glc-1P => dTDP-L-Rha (M00793)
